Naphthalene degradation - Geodermatophilus obscurus
KEGG pathway gob00626
Organism: Geodermatophilus obscurus (Prokaryotes > Bacteria > Actinomycetota > Geodermatophilus)
Projected from a reference pathway through KEGG orthologs, so not all of it need apply to this organism.
Class: Metabolism > Xenobiotics biodegradation and metabolism

Reactions:
* 1-Hydroxymethylnaphthalene => 1-Naphthaldehyde. 1-Hydroxymethylnaphthalene + NAD+ <=> 1-Naphthaldehyde + NADH + H+ (R06917, EC 1.1.1.1). Catalysed by alcohol dehydrogenase, propanol-preferring: Gobs_3710, Gobs_4903.
* (2-Naphthyl)methanol => 2-Naphthaldehyde. (2-Naphthyl)methanol + NAD+ <=> 2-Naphthaldehyde + NADH + H+ (R06927, EC 1.1.1.1). Catalysed by alcohol dehydrogenase, propanol-preferring: Gobs_3710, Gobs_4903.
